Siroheme biosynthesis in Algoriphagus faecimaris

Class: Porphyrin-containing compound metabolism. Proteins placed by automatic annotation (unreviewed entries).

Sub-pathway: sirohydrochlorin from precorrin-2
Step 1 of 1: precorrin-2 dehydrogenase (EC 1.3.1.76). Genes: SAMN04488104_104324 (A0A1G6WDN6)
  precorrin-2 + NAD(+) = sirohydrochlorin + NADH + 2 H(+) [RHEA:15613]
